L-lysine biosynthesis via DAP pathway in Enterocloster bolteae 90A9

Class: Amino-acid biosynthesis. Proteins placed by automatic annotation (unreviewed entries).

Sub-pathway: (S)-tetrahydrodipicolinate from L-aspartate
Step 1 of 4: aspartate kinase (EC 2.7.2.4). Genes: HMPREF1085_04824 (R0A2P2), HMPREF1085_00840 (R0C4R8)
  L-aspartate + ATP = 4-phospho-L-aspartate + ADP [RHEA:23776]
Step 3 of 4: 4-hydroxy-tetrahydrodipicolinate synthase (EC 4.3.3.7). Genes: dapA (HMPREF1085_02214, R0AFA8), dapA (HMPREF1085_00945, R0C543)
  L-aspartate 4-semialdehyde + pyruvate = (2S,4S)-4-hydroxy-2,3,4,5-tetrahydrodipicolinate + H2O + H(+) [RHEA:34171]
Step 4 of 4: 4-hydroxy-tetrahydrodipicolinate reductase (EC 1.17.1.8). Genes: dapB (HMPREF1085_00946, R0AJ65)
  (S)-2,3,4,5-tetrahydrodipicolinate + NADP(+) + H2O = (2S,4S)-4-hydroxy-2,3,4,5-tetrahydrodipicolinate + NADPH + H(+) [RHEA:35331]
  (S)-2,3,4,5-tetrahydrodipicolinate + NAD(+) + H2O = (2S,4S)-4-hydroxy-2,3,4,5-tetrahydrodipicolinate + NADH + H(+) [RHEA:35323]

Sub-pathway: DL-2,6-diaminopimelate from (S)-tetrahydrodipicolinate
Step 1 of 1: diaminopimelate dehydrogenase (EC 1.4.1.16). Genes: HMPREF1085_01784 (R0C360)
  meso-2,6-diaminopimelate + NADP(+) + H2O = (S)-2-amino-6-oxoheptanedioate + NH4(+) + NADPH + H(+) [RHEA:13561]

Sub-pathway: LL-2,6-diaminopimelate from (S)-tetrahydrodipicolinate (aminotransferase route)
Step 1 of 1: LL-diaminopimelate aminotransferase (EC 2.6.1.83). Genes: dapL (HMPREF1085_05431, R0A3R2)
  (2S,6S)-2,6-diaminopimelate + 2-oxoglutarate = (S)-2,3,4,5-tetrahydrodipicolinate + L-glutamate + H2O + H(+) [RHEA:23988]

Sub-pathway: LL-2,6-diaminopimelate from (S)-tetrahydrodipicolinate (succinylase route)
Step 3 of 3: succinyl-diaminopimelate desuccinylase (EC 3.5.1.18). Genes: HMPREF1085_01830 (R0AHC9), HMPREF1085_00597 (R0C5M5)
  N-succinyl-(2S,6S)-2,6-diaminopimelate + H2O = (2S,6S)-2,6-diaminopimelate + succinate [RHEA:22608]

Sub-pathway: DL-2,6-diaminopimelate from LL-2,6-diaminopimelate
Step 1 of 1: diaminopimelate epimerase (EC 5.1.1.7). Genes: dapF (HMPREF1085_05427, R0A468), dapF (HMPREF1085_05430, R0BPK5)
  (2S,6S)-2,6-diaminopimelate = meso-2,6-diaminopimelate [RHEA:15393]
